Organism: Heliornis fulica. Proteins placed by automatic annotation (unreviewed entries).

Member. Genes: Inpp4b (HELFUL_R01201, A0A7L2AVE7)
  1D-myo-inositol 3,4-bisphosphate + H2O = 1D-myo-inositol 3-phosphate + phosphate [RHEA:43388]
Member. Genes: Inpp4a (HELFUL_R00280, A0A7L2B667)
  1D-myo-inositol 1,3,4-trisphosphate + H2O = 1D-myo-inositol 1,3-bisphosphate + phosphate [RHEA:43392]
  1D-myo-inositol 3,4-bisphosphate + H2O = 1D-myo-inositol 3-phosphate + phosphate [RHEA:43388]

Pathway: phosphatidylinositol signaling pathway (signal transduction) in Heliornis fulica.
